DCAF16: predicted functional interactions
Reactome functional interaction network. Organism: Homo sapiens.

DCAF16 has a predicted functional interaction (classifier score) with DCAF4 (0.91), DCAF8 (0.94), TRIM41 (0.91), UBE2H (0.91).